A KEGG organism pathway
Organism: Prosthecochloris aestuarii (Prokaryotes > Bacteria > Chlorobiota > Prosthecochloris)
Derived from the reference map by orthology, which does not show that the pathway is active here.

## Genes
* Paes_0911: heat shock protein Hsp90 [K04079]
* Paes_0756: heat shock protein Hsp20 [K13993]
* Paes_1977: heat shock protein Hsp20 [K13993]

Name of this pathway: Protein processing in endoplasmic reticulum - Prosthecochloris aestuarii
KEGG pathway paa04141
Class: Genetic Information Processing > Folding, sorting and degradation
